Organism: Sphingorhabdus profundilacus. Proteins placed by automatic annotation (unreviewed entries).

Sub-pathway: betaine from betaine aldehyde
Step 1 of 1: betaine-aldehyde dehydrogenase (EC 1.2.1.8); choline dehydrogenase (EC 1.1.99.1). Genes: betA (EUU23_02270, A0A6I4M229)
  betaine aldehyde + NAD(+) + H2O = glycine betaine + NADH + 2 H(+) [RHEA:15305]
  choline + A = betaine aldehyde + AH2 [RHEA:17433]

Pathway: betaine biosynthesis via choline pathway (amine and polyamine biosynthesis) in Sphingorhabdus profundilacus.
